Siroheme biosynthesis in Fusarium mexicanum

Class: Porphyrin-containing compound metabolism. Proteins placed by automatic annotation (unreviewed entries).

Sub-pathway: sirohydrochlorin from precorrin-2
Step 1 of 1: precorrin-2 dehydrogenase (EC 1.3.1.76). Genes: FMEXI_840 (A0A8H5N8Y7)
  precorrin-2 + NAD(+) = sirohydrochlorin + NADH + 2 H(+) [RHEA:15613]
